Heme O biosynthesis in Oxalicibacterium solurbis

Class: Porphyrin-containing compound metabolism. Proteins placed by automatic annotation (unreviewed entries).

Sub-pathway: heme O from protoheme
Step 1 of 1: heme o synthase (EC 2.5.1.141). Genes: ctaB (GCM10011430_09360, A0A8J3F3R1)
  heme b + (2E,6E)-farnesyl diphosphate + H2O = Fe(II)-heme o + diphosphate [RHEA:28070]
